# Solute transport > channels > VIC superfamily > voltage-gated potassium cation channel (TPK/KCO)

Organism: Eucalyptus grandis
Source: MapMan bin assignment (PLAZA 5.0)

Genes assigned to this bin (16):
- Eucgr.D01452
- Eucgr.D01460
- Eucgr.D01466
- Eucgr.L00167
- Eucgr.L03172
- Eucgr.L03173
- Eucgr.L03293
- LOC104424628 (two-pore potassium channel 5)
- LOC104425045 (two pore potassium channel c)
- LOC104428155 (two-pore potassium channel 1)
- LOC104428182 (two pore potassium channel a)
- LOC104440822 (two-pore potassium channel 3)
- LOC104441502 (two-pore potassium channel 1)
- LOC104441912 (two pore potassium channel c)
- LOC104444819 (two-pore potassium channel 3)
- LOC104450423 (two-pore potassium channel 1)

Identifier: 24.3.2.3
Parent bin: Solute transport > channels > VIC superfamily
